Lysine metabolism in Lactobacillus pobuzihii E100301 KCTC 13174
Subsystem of AGORA2 Lactobacillus pobuzihii E100301 KCTC 13174, a genome-scale metabolic model of Lactobacillus pobuzihii E100301 KCTC 13174, version 2.01. It holds 4 reactions and 3 genes.
Reactions are grouped by the subsystem they have in other AGORA2 strains.

1. N-acetyl-L,L-diaminopimelate deacetylase (DAPDA), EC 3.5.1.47
   H2O + N6-Acetyl-LL-2,6-diaminoheptanedioate ⇌ LL-2,6-Diaminoheptanedioate + Acetate  (cytoplasm)
   Genes: LACPOB_RS0109215

2. diaminopimelate epimerase (DAPE), EC 5.1.1.7
   LL-2,6-Diaminoheptanedioate ⇌ meso-2,6-Diaminoheptanedioate  (cytoplasm)
   Genes: LACPOB_RS0107890

3. diaminopimelate decarboxylase (DAPDC), EC 4.1.1.20
   meso-2,6-Diaminoheptanedioate + H+ → CO2 + L-lysine  (cytoplasm)
   Genes: LACPOB_RS0107505

4. L-2-Amino-6-oxopimelate conversion to 2,3,4,5-Tetrahydrodipicolinate (spontaneous) (L2A6ODs)
   L-2-Amino-6-oxopimelate → H2O + H+ + 2,3,4,5-Tetrahydrodipicolinate  (cytoplasm)